A KEGG organism pathway
Organism: Pseudoalteromonas shioyasakiensis (Prokaryotes > Bacteria > other Gammaproteobacteria > Pseudoalteromonas)
Projected from a reference pathway through KEGG orthologs, so not all of it need apply to this organism.

Reactions:
- Propenoyl-CoA <=> 3-Hydroxypropionyl-CoA. 3-Hydroxypropionyl-CoA <=> Propenoyl-CoA + H2O (R03045, EC 4.2.1.17). Catalysed by 3-hydroxyacyl-CoA dehydrogenase / enoyl-CoA hydratase / 3-hydroxybutyryl-CoA epimerase: fadJ (KQ246_02350).
- beta-Alanine => Pantothenate. ATP + (R)-Pantoate + beta-Alanine <=> AMP + Diphosphate + Pantothenate (R02473, EC 6.3.2.1). Catalysed by pantoate--beta-alanine ligase: panC (KQ246_10740).

The pathway described above: beta-Alanine metabolism - Pseudoalteromonas shioyasakiensis
KEGG pathway psho00410
Class: Metabolism > Metabolism of other amino acids
